Organism: Tyrannus savana. Proteins placed by automatic annotation (unreviewed entries).

Sub-pathway: myo-inositol from D-glucose 6-phosphate
Step 1 of 2: inositol-3-phosphate synthase (EC 5.5.1.4). Genes: Isyna1a (TYRSAV_R14668, A0A7L0XWJ2)
  D-glucose 6-phosphate = 1D-myo-inositol 3-phosphate [RHEA:10716]
Step 2 of 2: inositol-phosphate phosphatase (EC 3.1.3.25). Genes: Impa2 (TYRSAV_R02007, A0A7L0XPK4)
  a myo-inositol phosphate + H2O = myo-inositol + phosphate [RHEA:24056]

Not placed at a step:
Other members. Genes: Impa1 (TYRSAV_R10856, A0A7L0XNE6)

Pathway: myo-inositol biosynthesis (polyol metabolism) in Tyrannus savana.
